Glycolysis in Avibacterium avium

Class: Carbohydrate degradation. Proteins placed by automatic annotation (unreviewed entries).

Sub-pathway: D-glyceraldehyde 3-phosphate and glycerone phosphate from D-glucose
Step 2 of 4: glucose-6-phosphate isomerase (EC 5.3.1.9). Genes: pgi (NCTC11297_01758, A0A379AT09)
  alpha-D-glucose 6-phosphate = beta-D-fructose 6-phosphate [RHEA:11816]
Step 3 of 4: 6-phosphofructokinase (EC 2.7.1.11). Genes: pfkA (NCTC11297_00898, A0A379ARZ8)
  beta-D-fructose 6-phosphate + ATP = beta-D-fructose 1,6-bisphosphate + ADP + H(+) [RHEA:16109]
Step 4 of 4: fructose-bisphosphate aldolase (EC 4.1.2.13). Genes: fba (NCTC11297_00051, A0A379AN14)
  beta-D-fructose 1,6-bisphosphate = D-glyceraldehyde 3-phosphate + dihydroxyacetone phosphate [RHEA:14729]

Sub-pathway: D-glyceraldehyde 3-phosphate from glycerone phosphate
Step 1 of 1: triose-phosphate isomerase (EC 5.3.1.1). Genes: tpiA1 (NCTC11297_00378, A0A379ANV9)
  D-glyceraldehyde 3-phosphate = dihydroxyacetone phosphate [RHEA:18585]

Sub-pathway: pyruvate from D-glyceraldehyde 3-phosphate
Step 2 of 5: phosphoglycerate kinase (EC 2.7.2.3). Genes: pgk (NCTC11297_00052, A0A379AMY8)
  (2R)-3-phosphoglycerate + ATP = (2R)-3-phospho-glyceroyl phosphate + ADP [RHEA:14801]
Step 3 of 5: phosphoglycerate mutase (2,3-diphosphoglycerate-dependent) (EC 5.4.2.11); phosphoglycerate mutase (2,3-diphosphoglycerate-independent) (EC 5.4.2.12). Genes: gpmA (NCTC11297_00598, A0A379AQK1)
  (2R)-2-phosphoglycerate = (2R)-3-phosphoglycerate [RHEA:15901]
Step 4 of 5: phosphopyruvate hydratase (EC 4.2.1.11). Genes: eno (NCTC11297_01048, A0A379AR14)
  (2R)-2-phosphoglycerate = phosphoenolpyruvate + H2O [RHEA:10164]
Step 5 of 5: pyruvate kinase (EC 2.7.1.40). Genes: pykA (NCTC11297_01096, A0A379AR44)
  pyruvate + ATP = phosphoenolpyruvate + ADP + H(+) [RHEA:18157]
